XMP biosynthesis via de novo pathway in Spirosoma taeanense

Class: Purine metabolism. Proteins placed by automatic annotation (unreviewed entries).

Sub-pathway: XMP from IMP
Step 1 of 1: IMP dehydrogenase (EC 1.1.1.205). Genes: guaB (HNV11_17600, A0A6M5YAQ8)
  IMP + NAD(+) + H2O = XMP + NADH + H(+) [RHEA:11708]
